Lipid metabolism > fatty acid biosynthesis > fatty acid desaturation > electron supply > cytochrome electron shuttle hemoprotein (Cyt-b5)
Punica granatum, MapMan bin assignment (PLAZA 5.0)

Identifier: 5.1.7.1.2
Parent bin: Lipid metabolism > fatty acid biosynthesis > fatty acid desaturation > electron supply

Genes assigned to this bin (7):
PGR042G2120 PGR042G2166 PGR044G2515 PGR083G1625 PGR083G2500 PGR102G1858 PGR142G4162
